D-tagatose 6-phosphate degradation in Virgibacillus chiguensis

Class: Carbohydrate metabolism. Proteins placed by automatic annotation (unreviewed entries).

Sub-pathway: D-glyceraldehyde 3-phosphate and glycerone phosphate from D-tagatose 6-phosphate
Step 1 of 2: tagatose-6-phosphate kinase (EC 2.7.1.144). Genes: SAMN05421807_1078 (A0A1M5SUS2), SAMN05421807_11034 (A0A1M5ULS7), SAMN05421807_11098 (A0A1M5URH9)
  D-tagatofuranose 6-phosphate + ATP = D-tagatofuranose 1,6-bisphosphate + ADP + H(+) [RHEA:12420]
